Fatty acid beta-oxidation in Leeia aquatica

Class: Lipid metabolism. Proteins placed by automatic annotation (unreviewed entries).

Member: 3-hydroxyacyl-CoA dehydrogenase (EC 1.1.1.35). Genes: HF682_09895 (A0A847SDV1)
  a (3S)-3-hydroxyacyl-CoA + NAD(+) = a 3-oxoacyl-CoA + NADH + H(+) [RHEA:22432]
